Organism: Halovulum dunhuangense. Proteins placed by automatic annotation (unreviewed entries).

Sub-pathway: D-glyceraldehyde 3-phosphate and glycerone phosphate from D-glucose
Step 2 of 4: glucose-6-phosphate isomerase (EC 5.3.1.9). Genes: pgi (HMH01_01040, A0A849L033)
  alpha-D-glucose 6-phosphate = beta-D-fructose 6-phosphate [RHEA:11816]

Sub-pathway: D-glyceraldehyde 3-phosphate from glycerone phosphate
Step 1 of 1: triose-phosphate isomerase (EC 5.3.1.1). Genes: tpiA (HMH01_08765, A0A849L2W4)
  D-glyceraldehyde 3-phosphate = dihydroxyacetone phosphate [RHEA:18585]

Sub-pathway: pyruvate from D-glyceraldehyde 3-phosphate
Step 2 of 5: phosphoglycerate kinase (EC 2.7.2.3). Genes: pgk (HMH01_15915, A0A849L702)
  (2R)-3-phosphoglycerate + ATP = (2R)-3-phospho-glyceroyl phosphate + ADP [RHEA:14801]
Step 3 of 5: phosphoglycerate mutase (2,3-diphosphoglycerate-dependent) (EC 5.4.2.11); phosphoglycerate mutase (2,3-diphosphoglycerate-independent) (EC 5.4.2.12). Genes: gpmI (HMH01_00185, A0A849KTK8)
  (2R)-2-phosphoglycerate = (2R)-3-phosphoglycerate [RHEA:15901]
Step 4 of 5: phosphopyruvate hydratase (EC 4.2.1.11). Genes: eno (HMH01_08500, A0A849L2H6)
  (2R)-2-phosphoglycerate = phosphoenolpyruvate + H2O [RHEA:10164]
Step 5 of 5: pyruvate kinase (EC 2.7.1.40). Genes: pyk (HMH01_04055, A0A849KY05)
  pyruvate + ATP = phosphoenolpyruvate + ADP + H(+) [RHEA:18157]

Pathway: glycolysis (carbohydrate degradation) in Halovulum dunhuangense.
